MapMan bin: Lipid metabolism > lipid trafficking > fatty acid export protein (FAX)
Species: Chara braunii
Database: MapMan bin assignment (PLAZA 5.0)
Identifier: 5.8.3
Parent bin: Lipid metabolism > lipid trafficking

Genes assigned to this bin (3):
- CBR_g16036
- CBR_g47126
- CBR_g50174
